Organism: Tursiops truncatus. Proteins placed by automatic annotation (unreviewed entries).

Sub-pathway: L-glutamate 5-semialdehyde from L-glutamate
Step 2 of 2: glutamate-5-semialdehyde dehydrogenase (EC 1.2.1.41); glutamate 5-kinase (EC 2.7.2.11). Genes: ALDH18A1 (A0A2U4BPU0)
  L-glutamate 5-semialdehyde + phosphate + NADP(+) = L-glutamyl 5-phosphate + NADPH + H(+) [RHEA:19541]
  L-glutamate + ATP = L-glutamyl 5-phosphate + ADP [RHEA:14877]

Sub-pathway: L-glutamate 5-semialdehyde from L-ornithine
Step 1 of 1: ornithine aminotransferase (EC 2.6.1.13). Genes: OAT (A0A2U4BRD0)
  a 2-oxocarboxylate + L-ornithine = L-glutamate 5-semialdehyde + an L-alpha-amino acid [RHEA:13877]
  L-ornithine + 2-oxoglutarate = L-glutamate 5-semialdehyde + L-glutamate [RHEA:25160]

Sub-pathway: L-proline from L-glutamate 5-semialdehyde
Step 1 of 1: pyrroline-5-carboxylate reductase (EC 1.5.1.2). Genes: PYCR2 (A0A2U3V7W0)
  L-proline + NAD(+) = (S)-1-pyrroline-5-carboxylate + NADH + 2 H(+) [RHEA:14105]
  L-proline + NADP(+) = (S)-1-pyrroline-5-carboxylate + NADPH + 2 H(+) [RHEA:14109]
Step 1 of 1: pyrroline-5-carboxylate reductase (EC 1.5.1.2). Genes: PYCR2 (A0A2U4A606), PYCR3 (A0A6J3Q9U0)
  L-proline + NADP(+) = (S)-1-pyrroline-5-carboxylate + NADPH + 2 H(+) [RHEA:14109]
  L-proline + NAD(+) = (S)-1-pyrroline-5-carboxylate + NADH + 2 H(+) [RHEA:14105]

Pathway: L-proline biosynthesis (amino-acid biosynthesis) in Tursiops truncatus.
